Oxidative phosphorylation in Sediminivirga luteola

Class: Energy metabolism. Proteins placed by automatic annotation (unreviewed entries).

Member: cytochrome-c oxidase (EC 7.1.1.9). Genes: ctaD1 (GCM10011333_27270, A0A8J2TZV7)
  4 Fe(II)-[cytochrome c] + O2 + 8 H(+)(in) = 4 Fe(III)-[cytochrome c] + 2 H2O + 4 H(+)(out) [RHEA:11436]
